# Arginine and proline metabolism - Neoundibacterium parvum
KEGG pathway upv00330
Organism: Neoundibacterium parvum (Prokaryotes > Bacteria > Betaproteobacteria > Neoundibacterium)
The steps and any description are KEGG's general ones. This genome's genes are matched to them by orthology.
Class: Metabolism > Amino acid metabolism

Polyamine biosynthesis, arginine => agmatine => putrescine => spermidine (module M00133, complete in this genome)
1. L-Arginine => Agmatine. L-Arginine <=> Agmatine + CO2 (R00566, EC 4.1.1.19). Catalysed by arginine decarboxylase: EJN92_16980.
2. Agmatine => Putrescine. Agmatine + H2O <=> Putrescine + Urea (R01157, EC 3.5.3.11). Catalysed by agmatinase: speB (EJN92_04085).
3. New starting compound: S-Adenosyl-L-methionine => S-Adenosylmethioninamine. S-Adenosyl-L-methionine + H+ <=> S-Adenosylmethioninamine + CO2 (R00178, EC 4.1.1.50). Catalysed by S-adenosylmethionine decarboxylase: speD (EJN92_07310).
4. S-Adenosylmethioninamine + Putrescine => Spermidine. S-Adenosylmethioninamine + Putrescine <=> 5'-Methylthioadenosine + Spermidine (R01920, EC 2.5.1.16). Catalysed by spermidine synthase: EJN92_07335, EJN92_15860.

Proline biosynthesis, glutamate => proline (module M00015, complete in this genome)
1. L-Glutamate => L-Glutamyl 5-phosphate. ATP + L-Glutamate <=> ADP + L-Glutamyl 5-phosphate (R00239, EC 2.7.2.11). Catalysed by glutamate 5-kinase: EJN92_13850.
2. L-Glutamyl 5-phosphate => L-Glutamate 5-semialdehyde. L-Glutamate 5-semialdehyde + Orthophosphate + NADP+ <=> L-Glutamyl 5-phosphate + NADPH + H+ (R03313, EC 1.2.1.41). Catalysed by glutamate-5-semialdehyde dehydrogenase: EJN92_14800.
3. L-Glutamate 5-semialdehyde <=> (S)-1-Pyrroline-5-carboxylate. L-Glutamate 5-semialdehyde <=> (S)-1-Pyrroline-5-carboxylate + H2O (R03314). Non-enzymatic.
4. (S)-1-Pyrroline-5-carboxylate <=> L-Proline. L-Proline + NADP+ <=> (S)-1-Pyrroline-5-carboxylate + NADPH + H+ (R01251, EC 1.5.1.2). Catalysed by pyrroline-5-carboxylate reductase: EJN92_13375.

Proline degradation, proline => glutamate (module M00970, complete in this genome)
1. L-Proline => (S)-1-Pyrroline-5-carboxylate. L-Proline + Quinone <=> (S)-1-Pyrroline-5-carboxylate + Hydroquinone (R01253, EC 1.5.5.2). Catalysed by RHH-type transcriptional regulator, proline utilization regulon repressor / proline dehydrogenase / delta 1-pyrroline-5-carboxylate dehydrogenase: EJN92_09200.
2. (S)-1-Pyrroline-5-carboxylate <=> L-Glutamate 5-semialdehyde. L-Glutamate 5-semialdehyde <=> (S)-1-Pyrroline-5-carboxylate + H2O (R03314). Non-enzymatic.
3. L-Glutamate 5-semialdehyde => L-Glutamate. L-Glutamate 5-semialdehyde + NADP+ + H2O <=> L-Glutamate + NADPH + H+ (R13148, EC 1.2.1.88). Catalysed by RHH-type transcriptional regulator, proline utilization regulon repressor / proline dehydrogenase / delta 1-pyrroline-5-carboxylate dehydrogenase: EJN92_09200.

Further reactions
gamma-L-Glutamylputrescine => gamma-Glutamyl-gamma-aminobutyraldehyde. gamma-L-Glutamylputrescine + H2O + Oxygen <=> gamma-Glutamyl-gamma-aminobutyraldehyde + Ammonia + Hydrogen peroxide (R07415, EC 1.4.3.-). Catalysed by gamma-glutamylputrescine oxidase: EJN92_09255, EJN92_19120, EJN92_19130, EJN92_19245, EJN92_19835.
(S)-1-Pyrroline-5-carboxylate <=> L-Proline. L-Proline + NAD+ <=> (S)-1-Pyrroline-5-carboxylate + NADH + H+ (R01248, EC 1.5.1.2). Catalysed by pyrroline-5-carboxylate reductase: EJN92_13375.
L-Arginine => L-Ornithine. L-Arginine + H2O <=> L-Ornithine + Urea (R00551, EC 3.5.3.1). Catalysed by arginase: rocF (EJN92_13855).
4-Guanidinobutanal => 4-Guanidinobutanoate. 4-Guanidinobutanal + NAD+ + H2O <=> 4-Guanidinobutanoate + NADH + H+ (R03177, EC 1.2.1.54). Catalysed by 4-guanidinobutyraldehyde dehydrogenase / NAD-dependent aldehyde dehydrogenase: EJN92_19140, EJN92_19890.
Agmatine => N-Carbamoylputrescine. Agmatine + H2O <=> N-Carbamoylputrescine + Ammonia (R01416, EC 3.5.3.12). Catalysed by agmatine deiminase: EJN92_19815, EJN92_19825, EJN92_19860, EJN92_19865, EJN92_19930, EJN92_19940.
N-Carbamoylputrescine => Putrescine. N-Carbamoylputrescine + H2O <=> Putrescine + CO2 + Ammonia (R01152, EC 3.5.1.53). Catalysed by N-carbamoylputrescine amidase: aguB (EJN92_19935).
4-Aminobutyraldehyde => 4-Aminobutanoate. 4-Aminobutyraldehyde + NAD+ + H2O <=> 4-Aminobutanoate + NADH + H+ (R02549, EC 1.2.1.-). Catalysed by 4-guanidinobutyraldehyde dehydrogenase / NAD-dependent aldehyde dehydrogenase: EJN92_19140, EJN92_19890.
Putrescine => N-Acetylputrescine. Acetyl-CoA + Putrescine <=> CoA + N-Acetylputrescine (R01154, EC 2.3.1.57). Catalysed by diamine N-acetyltransferase: EJN92_20530.
Putrescine => 4-Aminobutyraldehyde. Putrescine + Pyruvate <=> 4-Aminobutyraldehyde + L-Alanine (R08714, EC 2.6.1.113). Catalysed by putrescine---pyruvate transaminase: EJN92_19170, EJN92_19910.
Creatinine => N-Methylhydantoin. Creatinine + H2O <=> N-Methylhydantoin + Ammonia (R02922, EC 3.5.4.21). Catalysed by cytosine/creatinine deaminase: EJN92_05015.
L-Glutamate 5-semialdehyde => L-Glutamate. L-Glutamate 5-semialdehyde + NAD+ + H2O <=> L-Glutamate + NADH + H+ (R00245, EC 1.2.1.88). Catalysed by RHH-type transcriptional regulator, proline utilization regulon repressor / proline dehydrogenase / delta 1-pyrroline-5-carboxylate dehydrogenase: EJN92_09200.
(S)-1-Pyrroline-5-carboxylate => L-Glutamate. (S)-1-Pyrroline-5-carboxylate + NAD+ + 2 H2O <=> L-Glutamate + NADH + H+ (R00707, EC 1.2.1.88). Catalysed by RHH-type transcriptional regulator, proline utilization regulon repressor / proline dehydrogenase / delta 1-pyrroline-5-carboxylate dehydrogenase: EJN92_09200.
L-1-Pyrroline-3-hydroxy-5-carboxylate => Hydroxyproline. Hydroxyproline + NAD+ <=> L-1-Pyrroline-3-hydroxy-5-carboxylate + NADH + H+ (R03291, EC 1.5.1.2). Catalysed by pyrroline-5-carboxylate reductase: EJN92_13375.
L-1-Pyrroline-3-hydroxy-5-carboxylate => Hydroxyproline. Hydroxyproline + NADP+ <=> L-1-Pyrroline-3-hydroxy-5-carboxylate + NADPH + H+ (R03293, EC 1.5.1.2). Catalysed by pyrroline-5-carboxylate reductase: EJN92_13375.
L-4-Hydroxyglutamate semialdehyde => L-erythro-4-Hydroxyglutamate. L-erythro-4-Hydroxyglutamate + NADH + H+ <=> L-4-Hydroxyglutamate semialdehyde + NAD+ + H2O (R05051, EC 1.2.1.88). Catalysed by RHH-type transcriptional regulator, proline utilization regulon repressor / proline dehydrogenase / delta 1-pyrroline-5-carboxylate dehydrogenase: EJN92_09200.
L-erythro-4-Hydroxyglutamate => (4R)-4-Hydroxy-2-oxoglutarate. D-Aspartate + (4R)-4-Hydroxy-2-oxoglutarate <=> Oxaloacetate + L-erythro-4-Hydroxyglutamate (R05053, EC 2.6.1.21). Catalysed by D-alanine transaminase: EJN92_06040.
L-1-Pyrroline-3-hydroxy-5-carboxylate => L-erythro-4-Hydroxyglutamate. L-1-Pyrroline-3-hydroxy-5-carboxylate + NAD+ + 2 H2O <=> L-erythro-4-Hydroxyglutamate + NADH + H+ (R04444, EC 1.2.1.88). Catalysed by RHH-type transcriptional regulator, proline utilization regulon repressor / proline dehydrogenase / delta 1-pyrroline-5-carboxylate dehydrogenase: EJN92_09200.
L-1-Pyrroline-3-hydroxy-5-carboxylate => L-erythro-4-Hydroxyglutamate. L-1-Pyrroline-3-hydroxy-5-carboxylate + NADP+ + 2 H2O <=> L-erythro-4-Hydroxyglutamate + NADPH + H+ (R04445, EC 1.2.1.88). Catalysed by RHH-type transcriptional regulator, proline utilization regulon repressor / proline dehydrogenase / delta 1-pyrroline-5-carboxylate dehydrogenase: EJN92_09200.
L-Proline <=> D-Proline (R01255, EC 5.1.1.4). Catalysed by proline racemase: EJN92_04885.
1-Pyrroline-2-carboxylate => L-Proline. L-Proline + NAD+ <=> 1-Pyrroline-2-carboxylate + NADH + H+ (R01246, EC 1.5.1.49). Catalysed by 1-pyrroline-2-carboxylate reductase [NAD(P)H]: EJN92_04875.
1-Pyrroline-2-carboxylate => L-Proline. L-Proline + NADP+ <=> 1-Pyrroline-2-carboxylate + NADPH + H+ (R01249, EC 1.5.1.49). Catalysed by 1-pyrroline-2-carboxylate reductase [NAD(P)H]: EJN92_04875.
L-Ornithine <=> L-Proline. L-Ornithine <=> L-Proline + Ammonia (R00671, EC 4.3.1.12). Catalysed by ornithine cyclodeaminase: EJN92_13860.
Peptide => L-Proline. Peptide + H2O <=> L-Proline + Peptide (R00135, EC 3.4.11.5). Catalysed by proline iminopeptidase: pip (EJN92_00155), EJN92_01890.

Modules complete in this genome
Polyamine biosynthesis, arginine => agmatine => putrescine => spermidine (M00133)
Proline biosynthesis, glutamate => proline (M00015)
Proline degradation, proline => glutamate (M00970)
